Organism: Litoreibacter ponti. Proteins placed by automatic annotation (unreviewed entries).

Sub-pathway: L-alanine and anthranilate from L-kynurenine
Step 1 of 1: kynureninase (EC 3.7.1.3). Genes: kynU (C8N43_3367, A0A2T6BEQ3)
  L-kynurenine + H2O = anthranilate + L-alanine + H(+) [RHEA:16813]
  3-hydroxy-L-kynurenine + H2O = 3-hydroxyanthranilate + L-alanine + H(+) [RHEA:25143]

Pathway: L-kynurenine degradation (amino-acid degradation) in Litoreibacter ponti.
